Pyruvate metabolism - Alteromonas marina
KEGG pathway amab00620
Organism: Alteromonas marina (Prokaryotes > Bacteria > other Gammaproteobacteria > Alteromonas)
The steps and any description are KEGG's general ones. This genome's genes are matched to them by orthology.
Only part of this genome's gene assignments is listed here.
Class: Metabolism > Carbohydrate metabolism

Pyruvate oxidation, pyruvate => acetyl-CoA (module M00307, complete in this genome)
Step 1: Pyruvate + Thiamin diphosphate => 2-(alpha-Hydroxyethyl)thiamine diphosphate. Pyruvate + Thiamin diphosphate <=> 2-(alpha-Hydroxyethyl)thiamine diphosphate + CO2 (R00014, EC 1.2.4.1). Catalysed by pyruvate dehydrogenase E1 component: aceE (ACI7YQ_14400).
Step 2: 2-(alpha-Hydroxyethyl)thiamine diphosphate + Enzyme N6-(lipoyl)lysine <=> [Dihydrolipoyllysine-residue acetyltransferase] S-acetyldihydrolipoyllysine + Thiamin diphosphate (R03270, EC 1.2.4.1). Catalysed by pyruvate dehydrogenase E1 component: aceE.
Step 3: [Dihydrolipoyllysine-residue acetyltransferase] S-acetyldihydrolipoyllysine <=> Acetyl-CoA + Enzyme N6-(dihydrolipoyl)lysine. Acetyl-CoA + Enzyme N6-(dihydrolipoyl)lysine <=> CoA + [Dihydrolipoyllysine-residue acetyltransferase] S-acetyldihydrolipoyllysine (R02569, EC 2.3.1.12). Catalysed by pyruvate dehydrogenase E2 component (dihydrolipoyllysine-residue acetyltransferase): aceF (ACI7YQ_14395).
Alternative to steps 1-3: Pyruvate => Acetyl-CoA. Pyruvate + CoA + NAD+ <=> Acetyl-CoA + CO2 + NADH + H+ (R00209, EC 1.2.1.104). Catalysed by pyruvate dehydrogenase E1 component: aceE; dihydrolipoyl dehydrogenase: lpdA (ACI7YQ_14390); pyruvate dehydrogenase E2 component (dihydrolipoyllysine-residue acetyltransferase): aceF.
Step 4: Enzyme N6-(dihydrolipoyl)lysine <=> Enzyme N6-(lipoyl)lysine. Enzyme N6-(dihydrolipoyl)lysine + NAD+ <=> Enzyme N6-(lipoyl)lysine + NADH + H+ (R07618, EC 1.8.1.4). Catalysed by dihydrolipoyl dehydrogenase: lpdA.

Phosphate acetyltransferase-acetate kinase pathway, acetyl-CoA => acetate (module M00579, complete in this genome)
Step 1: Acetyl-CoA <=> Acetyl phosphate. Acetyl-CoA + Orthophosphate <=> CoA + Acetyl phosphate (R00230, EC 2.3.1.8). Catalysed by phosphate acetyltransferase: pta (ACI7YQ_06855).
Step 2: Acetyl phosphate <=> Acetate. ATP + Acetate <=> ADP + Acetyl phosphate (R00315, EC 2.7.2.1). Catalysed by acetate kinase: ACI7YQ_06850.

CAM (Crassulacean acid metabolism), dark (module M00168, complete in this genome)
Step 1: Phosphoenolpyruvate + CO2 => Oxaloacetate. Orthophosphate + Oxaloacetate <=> H2O + Phosphoenolpyruvate + CO2 (R00345, EC 4.1.1.31). Catalysed by phosphoenolpyruvate carboxylase: ppc (ACI7YQ_16370).
Step 2: Oxaloacetate <=> (S)-Malate. (S)-Malate + NAD+ <=> Oxaloacetate + NADH + H+ (R00342, EC 1.1.1.37). Catalysed by malate dehydrogenase: mdh (ACI7YQ_16385).

Further reactions
(S)-Malate <=> Pyruvate + CO2. (S)-Malate + NADP+ <=> Pyruvate + CO2 + NADPH + H+ (R00216, EC 1.1.1.40). Catalysed by malate dehydrogenase (oxaloacetate-decarboxylating)(NADP+): ACI7YQ_17285.
Pyruvate <=> Phosphoenolpyruvate. ATP + Pyruvate + H2O <=> AMP + Phosphoenolpyruvate + Orthophosphate (R00199, EC 2.7.9.2). Catalysed by pyruvate, water dikinase: ppsA (ACI7YQ_08595).
Phosphoenolpyruvate => Pyruvate. ATP + Pyruvate <=> ADP + Phosphoenolpyruvate (R00200, EC 2.7.1.40). Catalysed by pyruvate kinase: pyk (ACI7YQ_11575).
Acetate <=> Acetyl adenylate. ATP + Acetate <=> Diphosphate + Acetyl adenylate (R00316, EC 6.2.1.1). Catalysed by acetyl-CoA synthetase: acs (ACI7YQ_16505).
Acetyl adenylate <=> Acetyl-CoA. Acetyl adenylate + CoA <=> AMP + Acetyl-CoA (R00236, EC 6.2.1.1). Catalysed by acetyl-CoA synthetase: acs.
Acetyl-CoA => Acetoacetyl-CoA. 2 Acetyl-CoA <=> CoA + Acetoacetyl-CoA (R00238, EC 2.3.1.9). Catalysed by acetyl-CoA C-acetyltransferase: ACI7YQ_07805.
Acetyl-CoA => (S)-Malate. (S)-Malate + CoA <=> Acetyl-CoA + H2O + Glyoxylate (R00472, EC 2.3.3.9). Catalysed by malate synthase: ACI7YQ_13340.
(S)-Malate <=> Pyruvate. (S)-Malate + NAD+ <=> Pyruvate + CO2 + NADH + H+ (R00214, EC 1.1.1.38). Catalysed by malate dehydrogenase (oxaloacetate-decarboxylating): ACI7YQ_01975.
Acetyl-CoA => Malonyl-CoA. ATP + Acetyl-CoA + HCO3- <=> ADP + Orthophosphate + Malonyl-CoA (R00742, EC 6.4.1.2). Catalysed by acetyl-CoA carboxylase, biotin carboxylase subunit: accC (ACI7YQ_18610); acetyl-CoA carboxylase carboxyl transferase subunit alpha: accA (ACI7YQ_04595); acetyl-CoA carboxylase carboxyl transferase subunit beta: accD (ACI7YQ_11925); acetyl-CoA carboxylase biotin carboxyl carrier protein: accB (ACI7YQ_18605).
Acetyl-CoA => alpha-Isopropylmalate. alpha-Isopropylmalate + CoA <=> Acetyl-CoA + 3-Methyl-2-oxobutanoic acid + H2O (R01213, EC 2.3.3.13). Catalysed by 2-isopropylmalate synthase: leuA (ACI7YQ_04260).
Pyruvate <=> (R)-Lactate. (R)-Lactate + Quinone <=> Pyruvate + Hydroquinone (R11591, EC 1.1.5.12). Catalysed by D-lactate dehydrogenase (quinone): dld (ACI7YQ_12555), dld (ACI7YQ_15685).
(R)-Lactate <=> Pyruvate. (R)-Lactate + NAD+ <=> Pyruvate + NADH + H+ (R00704, EC 1.1.1.28). Catalysed by D-lactate dehydrogenase (quinone): dld; D-lactate dehydrogenase: ACI7YQ_09395.
Oxaloacetate <=> Phosphoenolpyruvate. ATP + Oxaloacetate <=> ADP + Phosphoenolpyruvate + CO2 (R00341, EC 4.1.1.49). Catalysed by phosphoenolpyruvate carboxykinase (ATP): ACI7YQ_18730.
Phosphoenolpyruvate => Pyruvate. Nucleoside triphosphate + Pyruvate <=> NDP + Phosphoenolpyruvate (R02320, EC 2.7.1.40). Catalysed by pyruvate kinase: pyk.
Oxaloacetate => Pyruvate. Oxaloacetate + 2 Sodium cation <=> Pyruvate + CO2 + 2 Sodium cation (R12212, EC 7.2.4.2). Catalysed by oxaloacetate decarboxylase (Na+ extruding) subunit alpha: oadA (ACI7YQ_05230); carboxybiotin decarboxylase: ACI7YQ_05235.
(S)-Malate <=> Fumarate. (S)-Malate <=> Fumarate + H2O (R01082, EC 4.2.1.2). Catalysed by fumarate hydratase, class I: ACI7YQ_09580; fumarate hydratase, class II: ACI7YQ_15250.
Ethanol <=> Acetaldehyde. Ethanol + NADP+ <=> Acetaldehyde + NADPH + H+ (R00746, EC 1.1.1.2). Catalysed by alcohol/geraniol dehydrogenase (NADP+): ACI7YQ_07035.
Acetaldehyde <=> Acetate. Acetaldehyde + NAD+ + H2O <=> Acetate + NADH + H+ (R00710, EC 1.2.1.3). Catalysed by aldehyde dehydrogenase (NAD+): ACI7YQ_02305.
Ethanol <=> Acetaldehyde. Ethanol + NAD+ <=> Acetaldehyde + NADH + H+ (R00754, EC 1.1.1.1). Catalysed by S-(hydroxymethyl)glutathione dehydrogenase / alcohol dehydrogenase: ACI7YQ_14835.
(R)-S-Lactoylglutathione => (R)-Lactate. (R)-S-Lactoylglutathione + H2O <=> Glutathione + (R)-Lactate (R01736, EC 3.1.2.6). Catalysed by hydroxyacylglutathione hydrolase: gloB (ACI7YQ_11790), ACI7YQ_16175.
(R)-S-Lactoylglutathione <=> Methylglyoxal. (R)-S-Lactoylglutathione <=> Glutathione + Methylglyoxal (R02530, EC 4.4.1.5). Catalysed by lactoylglutathione lyase: gloA (ACI7YQ_05720), gloA (ACI7YQ_13855).

Other genes on the map
ACI7YQ_12210: fumarylacetoacetate hydrolase family protein [K29029; EC 5.3.2.2]
lldD (ACI7YQ_15680): (GenBank) FMN-dependent L-lactate dehydrogenase LldD [K29125; EC 1.1.5.15]
ACI7YQ_20225: alpha-hydroxy acid oxidase [K29125; EC 1.1.5.15]

Modules complete in this genome
Phosphate acetyltransferase-acetate kinase pathway, acetyl-CoA => acetate (M00579)
CAM (Crassulacean acid metabolism), dark (M00168)
Pyruvate oxidation, pyruvate => acetyl-CoA (M00307)
